# Methane metabolism - Laccaria bicolor
KEGG pathway lbc00680
Organism: Laccaria bicolor (Eukaryotes > Fungi > Basidiomycetes > Agaricomycetes)
Projected from a reference pathway through KEGG orthologs, so not all of it need apply to this organism.
Class: Metabolism > Energy metabolism

Serine biosynthesis, glycerate-3P => serine (module M00020, partly present):
1) 3-Phospho-D-glycerate => 3-Phosphonooxypyruvate. 3-Phospho-D-glycerate + NAD+ <=> 3-Phosphonooxypyruvate + NADH + H+ (R01513, EC 1.1.1.95). Catalysed by D-3-phosphoglycerate dehydrogenase / 2-oxoglutarate reductase: LACBIDRAFT_291447.
2) 3-Phosphonooxypyruvate => O-Phospho-L-serine. O-Phospho-L-serine + 2-Oxoglutarate <=> 3-Phosphonooxypyruvate + L-Glutamate (R04173, EC 2.6.1.52). Catalysed by phosphoserine aminotransferase: LACBIDRAFT_178249.
3) O-Phospho-L-serine => L-Serine. Reaction R00582. No gene is listed for this step.

Formaldehyde assimilation, xylulose monophosphate pathway (module M00344, partly present):
1) Formaldehyde => Glycerone. Reaction R01440. No gene is listed for this step.
2) Glycerone => Glycerone phosphate. Reaction R01011. No gene is listed for this step.
3) Glycerone phosphate <=> D-Fructose 1,6-bisphosphate. D-Fructose 1,6-bisphosphate <=> Glycerone phosphate + D-Glyceraldehyde 3-phosphate (R01068, EC 4.1.2.13). Catalysed by fructose-bisphosphate aldolase, class II: LACBIDRAFT_291195, LACBIDRAFT_303855.
4) D-Fructose 1,6-bisphosphate => D-Fructose 6-phosphate. D-Fructose 1,6-bisphosphate + H2O <=> D-Fructose 6-phosphate + Orthophosphate (R00762, EC 3.1.3.11). Catalysed by fructose-1,6-bisphosphatase I: LACBIDRAFT_191037.

Further reactions:
Glycine => L-Serine. 5,10-Methylenetetrahydrofolate + Glycine + H2O <=> Tetrahydrofolate + L-Serine (R00945, EC 2.1.2.1). Catalysed by glycine hydroxymethyltransferase: LACBIDRAFT_190025.
L-Serine => Hydroxypyruvate. L-Serine + Glyoxylate <=> Hydroxypyruvate + Glycine (R00588, EC 2.6.1.45). Catalysed by alanine-glyoxylate transaminase / serine-glyoxylate transaminase / serine-pyruvate transaminase: LACBIDRAFT_302783.
2-Phospho-D-glycerate <=> Phosphoenolpyruvate. 2-Phospho-D-glycerate <=> Phosphoenolpyruvate + H2O (R00658, EC 4.2.1.11). Catalysed by enolase 1/2/3: LACBIDRAFT_181287.
Acetate <=> Acetyl-CoA. ATP + Acetate + CoA <=> AMP + Diphosphate + Acetyl-CoA (R00235, EC 6.2.1.1). Catalysed by acetyl-CoA synthetase: LACBIDRAFT_185985.
D-Fructose 6-phosphate => D-Fructose 1,6-bisphosphate. ATP + D-Fructose 6-phosphate <=> ADP + D-Fructose 1,6-bisphosphate (R00756, EC 2.7.1.11). Catalysed by 6-phosphofructokinase 1: LACBIDRAFT_297266.
L-Serine => 5,10-Methylenetetrahydromethanopterin. L-Serine + 5,6,7,8-Tetrahydromethanopterin <=> 5,10-Methylenetetrahydromethanopterin + Glycine + H2O (R09099, EC 2.1.2.1). Catalysed by glycine hydroxymethyltransferase: LACBIDRAFT_190025.
2-Phospho-D-glycerate <=> 3-Phospho-D-glycerate (R01518, EC 5.4.2.12). Catalysed by 2,3-bisphosphoglycerate-independent phosphoglycerate mutase: LACBIDRAFT_387516.
S-(Hydroxymethyl)glutathione => S-Formylglutathione. S-(Hydroxymethyl)glutathione + NAD+ <=> S-Formylglutathione + NADH + H+ (R06983, EC 1.1.1.284). Catalysed by S-(hydroxymethyl)glutathione dehydrogenase / alcohol dehydrogenase: LACBIDRAFT_292173.
S-Formylglutathione => Formate. S-Formylglutathione + H2O <=> Formate + Glutathione (R00527, EC 3.1.2.12). Catalysed by S-formylglutathione hydrolase: LACBIDRAFT_170578.
Methanol => Formaldehyde. Methanol + Oxygen <=> Formaldehyde + Hydrogen peroxide (R00608, EC 1.1.3.13). Catalysed by alcohol oxidase: LACBIDRAFT_252832, LACBIDRAFT_318049.
